Organism: Uruburuella suis 125802, genome GCF_022870845.1 (Betaproteobacteria); 18 of 23 orthologous groups of one pathway present.

- AroGA, 3-deoxy-D-arabino-heptulosonate 7-phosphate (DAHP) synthase (COG2876; EC 2.5.1.54): LVJ78_RS04665 (WP_132954629.1, 292 aa)
  D-erythrose 4-phosphate + phosphoenolpyruvate + H2O = 7-phospho-2-dehydro-3-deoxy-D-arabino-heptonate + phosphate
- AroG1, 3-deoxy-D-arabino-heptulosonate 7-phosphate (DAHP) synthase (COG0722; EC 2.5.1.54): LVJ78_RS00455 (WP_279387853.1, 347 aa)
  D-erythrose 4-phosphate + phosphoenolpyruvate + H2O = 7-phospho-2-dehydro-3-deoxy-D-arabino-heptonate + phosphate
- AroB, 3-dehydroquinate synthetase (COG0337; EC 4.2.3.4): LVJ78_RS02985 (WP_132954585.1, 361 aa)
  7-phospho-2-dehydro-3-deoxy-D-arabino-heptonate = 3-dehydroquinate + phosphate
- AroD, 3-dehydroquinate dehydratase (COG0710; EC 4.2.1.10): LVJ78_RS08255 (WP_132953207.1, 252 aa)
  3-dehydroquinate = 3-dehydroshikimate + H2O
- AroE, Shikimate 5-dehydrogenase (COG0169; EC 1.1.1.25): LVJ78_RS10765 (WP_132954050.1, 272 aa)
  shikimate + NADP(+) = 3-dehydroshikimate + NADPH + H(+)
- AroK, Shikimate kinase (COG0703; EC 2.7.1.71): LVJ78_RS02990 (WP_132954586.1, 177 aa)
  shikimate + ATP = 3-phosphoshikimate + ADP + H(+)
- AroA, 5-enolpyruvylshikimate-3-phosphate synthase (COG0128; EC 2.5.1.19): LVJ78_RS06760 (WP_132952129.1, 430 aa)
  3-phosphoshikimate + phosphoenolpyruvate = 5-O-(1-carboxyvinyl)-3-phosphoshikimate + phosphate
- AroC, Chorismate synthase (COG0082; EC 4.2.3.5): LVJ78_RS09595 (WP_132954156.1, 369 aa)
  5-O-(1-carboxyvinyl)-3-phosphoshikimate = chorismate + phosphate
- PheA, Chorismate mutase (COG1605; EC 5.4.99.5): LVJ78_RS08830 (WP_132952070.1, 360 aa)
  chorismate = prephenate
- PheA2, Prephenate dehydratase (COG0077; EC 4.2.1.51): LVJ78_RS08830 (WP_132952070.1, 360 aa)
  prephenate + H(+) = 3-phenylpyruvate + CO2 + H2O
- TyrA, Prephenate dehydrogenase (COG0287; EC 1.3.1.12): LVJ78_RS02705 (WP_132953407.1, 293 aa)
  prephenate + NAD(+) = 3-(4-hydroxyphenyl)pyruvate + CO2 + NADH
- TrpE, Anthranilate/para-aminobenzoate synthases component I (COG0147): LVJ78_RS02745 (WP_132953423.1, 597 aa), LVJ78_RS06515 (WP_132952215.1, 491 aa)
- PabA, Anthranilate/para-aminobenzoate synthase component II (glutamine amidotransferase) (COG0512): LVJ78_RS09060 (WP_132951985.1, 195 aa)
- TrpD, Anthranilate phosphoribosyltransferase glycosyltransferase domain (COG0547; EC 2.4.2.18): LVJ78_RS09055 (WP_132951987.1, 344 aa)
  N-(5-phospho-beta-D-ribosyl)anthranilate + diphosphate = 5-phospho-alpha-D-ribose 1-diphosphate + anthranilate
- TrpF, Phosphoribosylanthranilate isomerase (COG0135; EC 5.3.1.24): LVJ78_RS04505 (WP_132953769.1, 209 aa)
  N-(5-phospho-beta-D-ribosyl)anthranilate = 1-(2-carboxyphenylamino)-1-deoxy-D-ribulose 5-phosphate
- TrpC, Indole-3-glycerol phosphate synthase (COG0134; EC 4.1.1.48): LVJ78_RS01275 (WP_132953586.1, 260 aa)
  1-(2-carboxyphenylamino)-1-deoxy-D-ribulose 5-phosphate + H(+) = (1S,2R)-1-C-(indol-3-yl)glycerol 3-phosphate + CO2 + H2O
- TrpA, Tryptophan synthase alpha chain (COG0159; EC 4.2.1.20): LVJ78_RS08035 (WP_132953283.1, 261 aa)
  (1S,2R)-1-C-(indol-3-yl)glycerol 3-phosphate + L-serine = D-glyceraldehyde 3-phosphate + L-tryptophan + H2O
- TrpB, Tryptophan synthase beta chain (COG0133; EC 4.2.1.20): LVJ78_RS04510 (WP_132953768.1, 400 aa), LVJ78_RS10365 (WP_132952898.1, 402 aa)
  (1S,2R)-1-C-(indol-3-yl)glycerol 3-phosphate + L-serine = D-glyceraldehyde 3-phosphate + L-tryptophan + H2O
Not found in this genome: AroG2 (COG3200), AroQ (COG0757), AroK2 (COG1685), AroH (COG4401), TrpB2 (COG1350)

Pathway or system: Aromatic amino acid biosynthesis.
